IMP biosynthesis via de novo pathway in Verticillium nonalfalfae

Class: Purine metabolism. Proteins placed by automatic annotation (unreviewed entries).

Sub-pathway: 5-amino-1-(5-phospho-D-ribosyl)imidazole from N(2)-formyl-N(1)-(5-phospho-D-ribosyl)glycinamide
Step 1 of 2: phosphoribosylformylglycinamidine synthase (EC 6.3.5.3). Genes: D7B24_007111 (A0A3M9Y9I5)
  N(2)-formyl-N(1)-(5-phospho-beta-D-ribosyl)glycinamide + L-glutamine + ATP + H2O = 2-formamido-N(1)-(5-O-phospho-beta-D-ribosyl)acetamidine + L-glutamate + ADP + phosphate + H(+) [RHEA:17129]
Step 2 of 2: phosphoribosylformylglycinamidine cyclo-ligase (EC 6.3.3.1); phosphoribosylamine--glycine ligase (EC 6.3.4.13). Genes: D7B24_000736 (A0A3M9Y4B2)
  2-formamido-N(1)-(5-O-phospho-beta-D-ribosyl)acetamidine + ATP = 5-amino-1-(5-phospho-beta-D-ribosyl)imidazole + ADP + phosphate + H(+) [RHEA:23032]
  5-phospho-beta-D-ribosylamine + glycine + ATP = N(1)-(5-phospho-beta-D-ribosyl)glycinamide + ADP + phosphate + H(+) [RHEA:17453]

Not placed at a step:
Other members. Genes: ADE1 (D7B24_002507, A0A3M9YHG2)
